Organism: Spirodela polyrhiza
Source: MapMan bin assignment (PLAZA 5.0)

Mercaptopyruvate sulfurtransferase (2):
Spipo5G0036100, Spipo13G0051100

Sulfur carrier protein (1):
Spipo16G0006300

Adenylyltransferase (1):
Spipo25G0006600

TRNA thiouridylase complex (2):
Spipo1G0074300, Spipo24G0006500

MapMan bin: RNA processing > RNA modification > thiolation > CTU1-URM1 pathway
Identifier: 16.5.5.1
Parent bin: RNA processing > RNA modification > thiolation
Child terms with annotated genes: RNA processing > RNA modification > thiolation > CTU1-URM1 pathway > mercaptopyruvate sulfurtransferase (MST/RDH) (2); RNA processing > RNA modification > thiolation > CTU1-URM1 pathway > sulfur carrier protein (URM1) (1); RNA processing > RNA modification > thiolation > CTU1-URM1 pathway > adenylyltransferase (CNX5) (1); RNA processing > RNA modification > thiolation > CTU1-URM1 pathway > CTU1-CTU2 tRNA thiouridylase complex (2)
